A KEGG organism pathway
Organism: Campylobacter porcelli (Prokaryotes > Bacteria > Campylobacterota > Campylobacter)
The steps and any description are KEGG's general ones. This genome's genes are matched to them by orthology.

## Reaction sequence 1
(1) D-Fructose 6-phosphate => D-Glucosamine 6-phosphate. L-Glutamine + D-Fructose 6-phosphate <=> L-Glutamate + D-Glucosamine 6-phosphate (R00768, EC 2.6.1.16). Catalysed by glutamine---fructose-6-phosphate transaminase (isomerizing): glmS (CSUIS_0269).
(2) D-Glucosamine 6-phosphate <=> alpha-D-Glucosamine 1-phosphate. alpha-D-Glucosamine 1-phosphate <=> D-Glucosamine 6-phosphate (R02060, EC 5.4.2.10). Catalysed by phosphoglucosamine mutase: glmM (CSUIS_1465).
(3) alpha-D-Glucosamine 1-phosphate => N-Acetyl-alpha-D-glucosamine 1-phosphate. Acetyl-CoA + alpha-D-Glucosamine 1-phosphate <=> CoA + N-Acetyl-alpha-D-glucosamine 1-phosphate (R05332, EC 2.3.1.157). Catalysed by bifunctional UDP-N-acetylglucosamine pyrophosphorylase / glucosamine-1-phosphate N-acetyltransferase: glmU (CSUIS_0971).
(4) N-Acetyl-alpha-D-glucosamine 1-phosphate => UDP-N-acetyl-alpha-D-glucosamine. UTP + N-Acetyl-alpha-D-glucosamine 1-phosphate <=> Diphosphate + UDP-N-acetyl-alpha-D-glucosamine (R00416, EC 2.7.7.23). Catalysed by bifunctional UDP-N-acetylglucosamine pyrophosphorylase / glucosamine-1-phosphate N-acetyltransferase: glmU.
(5) UDP-N-acetyl-alpha-D-glucosamine => UDP-N-acetyl-3-(1-carboxyvinyl)-D-glucosamine. Phosphoenolpyruvate + UDP-N-acetyl-alpha-D-glucosamine <=> UDP-N-acetyl-3-(1-carboxyvinyl)-D-glucosamine + Orthophosphate (R00660, EC 2.5.1.7). Catalysed by UDP-N-acetylglucosamine 1-carboxyvinyltransferase: murA (CSUIS_0747).
(6) UDP-N-acetyl-3-(1-carboxyvinyl)-D-glucosamine => UDP-N-acetylmuramate. UDP-N-acetylmuramate + NAD+ <=> UDP-N-acetyl-3-(1-carboxyvinyl)-D-glucosamine + NADH + H+ (R03191, EC 1.3.1.98). Catalysed by UDP-N-acetylmuramate dehydrogenase: murB (CSUIS_0099). Alternatively: UDP-N-acetylmuramate + NADP+ <=> UDP-N-acetyl-3-(1-carboxyvinyl)-D-glucosamine + NADPH + H+ (R03192, EC 1.3.1.98). Catalysed by UDP-N-acetylmuramate dehydrogenase: murB.

## Reaction sequence 2 (genes listed for only part of it)
(1) alpha-D-Glucose => alpha-D-Glucose 6-phosphate. Reaction R01786 or R02189. No gene is listed for this step.
(2) alpha-D-Glucose 6-phosphate <=> D-Glucose 1-phosphate. D-Glucose 1-phosphate <=> alpha-D-Glucose 6-phosphate (R00959, EC 5.4.2.2). Catalysed by phosphomannomutase / phosphoglucomutase: CSUIS_1034.
(3) D-Glucose 1-phosphate <=> UDP-glucose. UTP + D-Glucose 1-phosphate <=> Diphosphate + UDP-glucose (R00289, EC 2.7.7.9). Catalysed by UTP--glucose-1-phosphate uridylyltransferase: galU (CSUIS_1054).

## Further reactions
D-Mannose 6-phosphate <=> D-Mannose 1-phosphate (R01818, EC 5.4.2.8). Catalysed by phosphomannomutase / phosphoglucomutase: CSUIS_1034.
UDP-glucose <=> UDP-alpha-D-galactose (R00291, EC 5.1.3.2). Catalysed by UDP-glucose 4-epimerase: gne (CSUIS_0219).
UDP-N-acetyl-alpha-D-glucosamine <=> UDP-N-acetyl-D-mannosamine (R00420, EC 5.1.3.14). Catalysed by UDP-N-acetylglucosamine 2-epimerase (non-hydrolysing): CSUIS_1547.
Chitobiose => N-Acetyl-D-glucosamine. Chitobiose + H2O <=> 2 N-Acetyl-D-glucosamine (R00022, EC 3.2.1.52). Catalysed by beta-N-acetylhexosaminidase: CSUIS_0954.
alpha-D-Glucose 6-phosphate <=> beta-D-Fructose 6-phosphate (R02740, EC 5.3.1.9). Catalysed by glucose-6-phosphate isomerase: pgi (CSUIS_1053).
alpha-D-Glucose 6-phosphate <=> D-Fructose 6-phosphate (R13199, EC 5.3.1.9). Catalysed by glucose-6-phosphate isomerase: pgi.
D-Glucose 1-phosphate => dTDP-glucose. dTTP + D-Glucose 1-phosphate <=> Diphosphate + dTDP-glucose (R02328, EC 2.7.7.24). Catalysed by glucose-1-phosphate thymidylyltransferase: CSUIS_1352.

Name of this pathway: Amino sugar and nucleotide sugar metabolism - Campylobacter porcelli
KEGG pathway camy00520
Class: Metabolism > Glycan biosynthesis and metabolism

## Modules complete in this genome
UDP-GlcNAc biosynthesis, prokaryotes, Fru-6P => UDP-GlcNAc (M00909)
UDP-MurNAc biosynthesis, Fru-6P => UDP-MurNAc (M00995)
